Organism: Cicer arietinum ICC4958
Source: Carietinum_icc4958Cyc enzyme list, placed on PMN pathways by enzyme name (computationally predicted pathway/genome database)

Steps:
1. S-adenosyl-L-methionine + orcinol => H+ + 3-methoxy 5 hydroxytoluene + S-adenosyl-L-homocysteine (EC 2.1.1.6)
   enzyme: orcinol O-methyltransferase, encoded by Ca_25292, Ca_25294, Ca_26527, Ca_03749, Ca_17062
2. S-adenosyl-L-methionine + 3-methoxy 5 hydroxytoluene => H+ + 3,5-dimethoxytoluene + S-adenosyl-L-homocysteine (EC 2.1.1.-)
   enzyme: 3-methoxy-5-hydroxytoluene O-methyltransferase, encoded by Ca_25294, Ca_03749, Ca_17062

Genes (5): Ca_25292, Ca_25294, Ca_26527, Ca_03749, Ca_17062

The pathway described above is: 3,5-dimethoxytoluene biosynthesis

Identifier: PWY-7076
Synonyms: DMT biosynthesis
Pathway class: Aromatic Compound Biosynthesis; Aroma Compound Biosynthesis
Expected taxonomic range: Spermatophyta
Expected taxonomic range: Spermatophyta
References: PMID 12123815, 16233496, 12177504, 16361520, 18413608

Summary (from the reference record of this pathway):
Research in floral scent has been intensified over the last few decades indicating its importance for biological (pollination, defense), economical (perfume) and breeding (ornamental plants) purposes. Currently, 1719 volatile compounds involved in emitting floral scent comprising 991 species from 90 families and 38 orders have been listed. Amongst them roses with more than 25.000 cultivars make up an important part and research on scent, color and durability has shed some light on the biosynthesis of the main scents found in roses [PMID 12123815] [PMID 16233496] [PMID 12177504]. Modern roses have been derived from European and Chinese roses, all of them being different in the chemical compounds they emit as scent. Chinese roses produce aromatic compounds such as 3,5-dimethoxytoluene (DMT) (this pathway) and 1,3,5-trimethoxybenzene (TMB) (see 1,3,5-trimethoxybenzene biosynthesis) whereas European roses predominantly emit 2-phenylethanol (see phenylethanol biosynthesis) and monoterpenes. In modern roses as a result of a long and intensive history of breeding, both 1,3,5-trimethoxybenzene and 3,5-dimethoxytoluene occur emanating the typical "tea aroma' scent [PMID 16361520] [PMID 18413608]. A number of O-methyltransferases have been identified which catalyze in vitro the two steps of the DMT pathway. It has been demonstrated that in dependence of the availability of substrates the orcinol O-methyltransferases (OOMT's) carry out steps in both DMT- and 1,3,5-trimethoxybenzene biosynthesis which underlines their enzymatic multifunctionality. Based upon the different catalytic properties of OOMT1 and OOMT2 from Rose x hybrid [PMID 12177504] the sequential methylation of orcinol to 3,5-dimethoxytoluene could be demonstrated. Interestingly, only a single amino acid polymorphism in the phenolic substrate binding site seems to be responsible for the different catalytic efficiency of OMT1 and OMT2 towards their preferred substrates [PMID 18413608]. Other orcinol O-methyltransferases were involved in the formation of 3-methoxy-5-hydroxytoluene (this pathway) as well as in the formation of 3,5-dimethoxyphenol (see 1,3,5-trimethoxybenzene biosynthesis) [PMID 12123815] indicating their possible involvement in both pathways.
